# Multinodular Goiter 1

Organism: Mus musculus
Source: Rat Genome Database disease ontology annotations
Evidence codes: ISO sequence orthology

Genes annotated directly (2):
- Tg (thyroglobulin): ISO from ClinVar PMID:10403171
- Dicer1 (dicer 1, ribonuclease type III): ISO from OMIM; ISO from ClinVar PMID:16199547

Identifier: DOID:9004454
Synonyms: Euthyroid Goiter; Goiter, multinodular 1, with or without Sertoli-Leydig cell tumors; GOITER, NONTOXIC, WITH INTRATHYROIDAL CALCIFICATION; MNG1; MULTINODULAR GOITER, ADOLESCENT; SIMPLE GOITER
Parent terms: is a multinodular goiter
